One subsystem of EMBL GEMs Oceanospirillum beijerinckii DSM 7166, a genome-scale metabolic model of Oceanospirillum beijerinckii DSM 7166: 112 reactions and 42 genes.
The model file names no subsystems; reactions are grouped by the subsystem or pathway that their identifiers have in BiGG, VMH, KEGG or MetaCyc, so a group may be only a fragment of its pathway.

- Acetoacetyl-ACP + H+ + NADPH ⇌ (3R)-3-Hydroxyacyl-[acyl-carrier protein] + NADP+ in the cytosol. 3-oxoacyl-[acyl-carrier-protein] reductase (n-C4:0) (EC 1.1.1.100), encoded by WP_028300900.1 or WP_028301171.1 or WP_028301801.1 or WP_028301813.1.
- (3R)-3-Hydroxyacyl-[acyl-carrier protein] → But-2-enoyl-[acyl-carrier protein] + H2O in the cytosol. 3-hydroxyacyl-[acyl-carrier-protein] dehydratase (n-C4:0) (EC 4.2.1.58), encoded by WP_028301229.1 or WP_036565019.1 or WP_084624076.1.
- But-2-enoyl-[acyl-carrier protein] + H+ + NADH → Butyryl-ACP (n-C4:0ACP) + NAD+ in the cytosol. Enoyl-[acyl-carrier-protein] reductase (NADH) (n-C4:0) (EC 2.3.1.-), encoded by WP_028302491.1.
- Butyryl-ACP (n-C4:0ACP) + H+ + Malonyl-[acyl-carrier protein] → 3-Oxohexanoyl-[acyl-carrier protein] + Acyl carrier protein + CO2 in the cytosol. 3-oxoacyl-[acyl-carrier-protein] synthase (n-C6:0) (EC 2.3.1.86), encoded by WP_028300731.1 or WP_028301173.1 or WP_028301890.1 or WP_028302300.1.
- 3-Oxohexanoyl-[acyl-carrier protein] + H+ + NADPH ⇌ (R)-3-Hydroxyhexanoyl-[acyl-carrier protein] + NADP+ in the cytosol. 3-oxoacyl-[acyl-carrier-protein] reductase (n-C6:0) (EC 2.3.1.86), encoded by WP_028300900.1 or WP_028301171.1 or WP_028301801.1 or WP_028301813.1.
- (R)-3-Hydroxyhexanoyl-[acyl-carrier protein] → H2O + Trans-Hex-2-enoyl-[acyl-carrier protein] in the cytosol. 3-hydroxyacyl-[acyl-carrier-protein] dehydratase (n-C6:0) (EC 4.2.1.59), encoded by WP_028301229.1 or WP_036565019.1 or WP_084624076.1.
- H+ + NADH + Trans-Hex-2-enoyl-[acyl-carrier protein] → Hexanoyl-ACP (n-C6:0ACP) + NAD+ in the cytosol. Enoyl-[acyl-carrier-protein] reductase (NADH) (n-C6:0) (EC 2.3.1.-), encoded by WP_028302491.1.
- H+ + Hexanoyl-ACP (n-C6:0ACP) + Malonyl-[acyl-carrier protein] → 3-Oxooctanoyl-[acyl-carrier protein] + Acyl carrier protein + CO2 in the cytosol. 3-oxoacyl-[acyl-carrier-protein] synthase (n-C8:0) (EC 2.3.1.86), encoded by WP_028300731.1 or WP_028301173.1 or WP_028301890.1 or WP_028302300.1.
- 3-Oxooctanoyl-[acyl-carrier protein] + H+ + NADPH ⇌ (R)-3-Hydroxyoctanoyl-[acyl-carrier protein] + NADP+ in the cytosol. 3-oxoacyl-[acyl-carrier-protein] reductase (n-C8:0) (EC 2.3.1.86), encoded by WP_028300900.1 or WP_028301171.1 or WP_028301801.1 or WP_028301813.1.
- (R)-3-Hydroxyoctanoyl-[acyl-carrier protein] → H2O + Trans-Oct-2-enoyl-[acyl-carrier protein] in the cytosol. 3-hydroxyacyl-[acyl-carrier-protein] dehydratase (n-C8:0) (EC 4.2.1.59), encoded by WP_028301229.1 or WP_036565019.1 or WP_084624076.1.
- H+ + NADH + Trans-Oct-2-enoyl-[acyl-carrier protein] → NAD+ + Octanoyl-ACP (n-C8:0ACP) in the cytosol. Enoyl-[acyl-carrier-protein] reductase (NADH) (n-C8:0) (EC 2.3.1.-), encoded by WP_028302491.1.
- H+ + Malonyl-[acyl-carrier protein] + Octanoyl-ACP (n-C8:0ACP) → 3-Oxodecanoyl-[acyl-carrier protein] + Acyl carrier protein + CO2 in the cytosol. 3-oxoacyl-[acyl-carrier-protein] synthase (n-C10:0) (EC 2.3.1.86), encoded by WP_028300731.1 or WP_028301173.1 or WP_028301890.1 or WP_028302300.1.
- 3-Oxodecanoyl-[acyl-carrier protein] + H+ + NADPH ⇌ (R)-3-Hydroxydecanoyl-[acyl-carrier protein] + NADP+ in the cytosol. 3-oxoacyl-[acyl-carrier-protein] reductase (n-C10:0) (EC 2.3.1.86), encoded by WP_028300900.1 or WP_028301171.1 or WP_028301801.1 or WP_028301813.1.
- (R)-3-Hydroxydecanoyl-[acyl-carrier protein] → H2O + Trans-Dec-2-enoyl-[acyl-carrier protein] in the cytosol. 3-hydroxyacyl-[acyl-carrier-protein] dehydratase (n-C10:0) (EC 4.2.1.59), encoded by WP_028301229.1 or WP_036565019.1 or WP_084624076.1.
- H+ + NADH + Trans-Dec-2-enoyl-[acyl-carrier protein] → Decanoyl-ACP (n-C10:0ACP) + NAD+ in the cytosol. Enoyl-[acyl-carrier-protein] reductase (NADH) (n-C10:0) (EC 2.3.1.-), encoded by WP_028302491.1.
- Decanoyl-ACP (n-C10:0ACP) + H+ + Malonyl-[acyl-carrier protein] → 3-Oxododecanoyl-[acyl-carrier protein] + Acyl carrier protein + CO2 in the cytosol. 3-oxoacyl-[acyl-carrier-protein] synthase (n-C12:0) (EC 2.3.1.86), encoded by WP_028300731.1 or WP_028301173.1 or WP_028301890.1 or WP_028302300.1.
- 3-Oxododecanoyl-[acyl-carrier protein] + H+ + NADPH ⇌ (R)-3-Hydroxydodecanoyl-[acyl-carrier protein] + NADP+ in the cytosol. 3-oxoacyl-[acyl-carrier-protein] reductase (n-C12:0) (EC 2.3.1.86), encoded by WP_028300900.1 or WP_028301171.1 or WP_028301801.1 or WP_028301813.1.
- (R)-3-Hydroxydodecanoyl-[acyl-carrier protein] → H2O + Trans-Dodec-2-enoyl-[acyl-carrier protein] in the cytosol. 3-hydroxyacyl-[acyl-carrier-protein] dehydratase (n-C12:0) (EC 4.2.1.59), encoded by WP_028301229.1 or WP_036565019.1 or WP_084624076.1.
- H+ + NADH + Trans-Dodec-2-enoyl-[acyl-carrier protein] → Dodecanoyl-ACP (n-C12:0ACP) + NAD+ in the cytosol. Enoyl-[acyl-carrier-protein] reductase (NADH) (n-C12:0) (EC 2.3.1.-), encoded by WP_028302491.1.
- Dodecanoyl-ACP (n-C12:0ACP) + H+ + Malonyl-[acyl-carrier protein] → 3-Oxotetradecanoyl-[acyl-carrier protein] + Acyl carrier protein + CO2 in the cytosol. 3-oxoacyl-[acyl-carrier-protein] synthase (n-C14:0) (EC 2.3.1.86), encoded by WP_028300731.1 or WP_028301173.1 or WP_028301890.1 or WP_028302300.1.
- 3-Oxotetradecanoyl-[acyl-carrier protein] + H+ + NADPH ⇌ (R)-3-Hydroxytetradecanoyl-[acyl-carrier protein] + NADP+ in the cytosol. 3-oxoacyl-[acyl-carrier-protein] reductase (n-C14:0) (EC 2.3.1.86), encoded by WP_028300900.1 or WP_028301171.1 or WP_028301801.1 or WP_028301813.1.
- (R)-3-Hydroxytetradecanoyl-[acyl-carrier protein] → H2O + Trans-Tetradec-2-enoyl-[acyl-carrier protein] in the cytosol. 3-hydroxyacyl-[acyl-carrier-protein] dehydratase (n-C14:0) (EC 4.2.1.59), encoded by WP_028301229.1 or WP_036565019.1 or WP_084624076.1.
- H+ + NADH + Trans-Tetradec-2-enoyl-[acyl-carrier protein] → Myristoyl-ACP (n-C14:0ACP) + NAD+ in the cytosol. Enoyl-[acyl-carrier-protein] reductase (NADH) (n-C14:0) (EC 2.3.1.-), encoded by WP_028302491.1.
- H+ + Malonyl-[acyl-carrier protein] + Myristoyl-ACP (n-C14:0ACP) → 3-Oxohexadecanoyl-[acyl-carrier protein] + Acyl carrier protein + CO2 in the cytosol. 3-oxoacyl-[acyl-carrier-protein] synthase (n-C16:0) (EC 2.3.1.86), encoded by WP_028300731.1 or WP_028301173.1 or WP_028301890.1 or WP_028302300.1.
- 3-Oxohexadecanoyl-[acyl-carrier protein] + H+ + NADPH ⇌ R-3-hydroxypalmitoyl-[acyl-carrier protein] + NADP+ in the cytosol. 3-oxoacyl-[acyl-carrier-protein] reductase (n-C16:0) (EC 2.3.1.86), encoded by WP_028300900.1 or WP_028301171.1 or WP_028301801.1 or WP_028301813.1.
- R-3-hydroxypalmitoyl-[acyl-carrier protein] → H2O + Trans-Hexadec-2-enoyl-[acyl-carrier protein] in the cytosol. 3-hydroxyacyl-[acyl-carrier-protein] dehydratase (n-C16:0) (EC 4.2.1.59), encoded by WP_028301229.1 or WP_036565019.1 or WP_084624076.1.
- H+ + NADH + Trans-Hexadec-2-enoyl-[acyl-carrier protein] → NAD+ + Palmitoyl-ACP (n-C16:0ACP) in the cytosol. Enoyl-[acyl-carrier-protein] reductase (NADH) (n-C16:0) (EC 1.3.1.9), encoded by WP_028302491.1.
- H+ + Malonyl-[acyl-carrier protein] + Palmitoyl-ACP (n-C16:0ACP) → 3-Oxooctadecanoyl-[acyl-carrier protein] + Acyl carrier protein + CO2 in the cytosol. 3-oxoacyl-[acyl-carrier-protein] synthase (n-C18:0) (EC 2.3.1.41), encoded by WP_028300731.1 or WP_028301173.1 or WP_028301890.1 or WP_028302300.1.
- 3-Oxooctadecanoyl-[acyl-carrier protein] + H+ + NADPH ⇌ (R)-3-Hydroxyoctadecanoyl-[acyl-carrier protein] + NADP+ in the cytosol. 3-oxoacyl-[acyl-carrier-protein] reductase (n-C18:0) (EC 1.1.1.100), encoded by WP_028300900.1 or WP_028301171.1 or WP_028301801.1 or WP_028301813.1.
- (R)-3-Hydroxyoctadecanoyl-[acyl-carrier protein] → H2O + Trans-octadec-2-enoyl-[acyl-carrier protein] in the cytosol. 3-hydroxyacyl-[acyl-carrier-protein] dehydratase (n-C18:0) (EC 4.2.1.61), encoded by WP_028301229.1 or WP_036565019.1 or WP_084624076.1.
- H+ + NADH + Trans-octadec-2-enoyl-[acyl-carrier protein] → NAD+ + Octadecanoyl-ACP (n-C18:0ACP) in the cytosol. Enoyl-[acyl-carrier-protein] reductase (NADH) (n-C18:0) (EC 1.3.1.9), encoded by WP_028302491.1.
- H+ + NADPH + Trans-octadec-2-enoyl-[acyl-carrier protein] → NADP+ + Octadecanoyl-ACP (n-C18:0ACP) in the cytosol. Enoyl-[acyl-carrier-protein] reductase (NADPH) (n-C18:0) (EC 1.3.1.10), encoded by WP_028302491.1.
- Acyl carrier protein + ATP + Tetradecanoate (n-C14:0) → AMP + Myristoyl-ACP (n-C14:0ACP) + Diphosphate in the cytosol. Acyl-[acyl-carrier-protein] synthetase (n-C14:0) (EC 6.2.1.20), encoded by WP_051227539.1.
- H2O + Myristoyl-ACP (n-C14:0ACP) → Acyl carrier protein + H+ + Tetradecanoate (n-C14:0) in the cytosol. Fatty-acyl-ACP hydrolase (EC 3.1.2.14), encoded by WP_028301185.1.
- Acyl carrier protein + ATP + Tetradecenoate (n-C14:1) → AMP + Diphosphate + Cis-tetradec-7-enoyl-[acyl-carrier protein] (n-C14:1) in the cytosol. Acyl-[acyl-carrier-protein] synthetase  (n-C14:1) (EC 6.2.1.20), encoded by WP_051227539.1.
- H+ + Malonyl-[acyl-carrier protein] + Cis-tetradec-7-enoyl-[acyl-carrier protein] (n-C14:1) → 3-oxo-cis-palm-9-eoyl-[acyl-carrier protein] + Acyl carrier protein + CO2 in the cytosol. 3-oxoacyl-[acyl-carrier-protein] synthase (n-C16:1) (EC 2.3.1.41), encoded by WP_028300731.1 or WP_028301890.1 or WP_028302300.1.
- 3-oxo-cis-palm-9-eoyl-[acyl-carrier protein] + H+ + NADPH → (R)-3-hydroxy-cis-palm-9-eoyl-[acyl-carrier protein] + NADP+ in the cytosol. 3-oxoacyl-[acyl-carrier-protein] reductase (n-C16:1) (EC 1.1.1.100), encoded by WP_028300900.1 or WP_028301171.1 or WP_028301801.1 or WP_028301813.1.
- (R)-3-hydroxy-cis-palm-9-eoyl-[acyl-carrier protein] → H2O + Trans-3-cis-9-palmitoleoyl-[acyl-carrier protein] in the cytosol. 3-hydroxyacyl-[acyl-carrier-protein] dehydratase (n-C16:1) (EC 4.2.1.61), encoded by WP_028301229.1 or WP_036565019.1 or WP_084624076.1.
- H+ + NADH + Trans-3-cis-9-palmitoleoyl-[acyl-carrier protein] → Cis-hexadec-9-enoyl-[acyl-carrier protein] (n-C16:1) + NAD+ in the cytosol. Enoyl-[acyl-carrier-protein] reductase (NADH) (n-C16:1) (EC 1.3.1.9), encoded by WP_028302491.1.
- H+ + Cis-hexadec-9-enoyl-[acyl-carrier protein] (n-C16:1) + Malonyl-[acyl-carrier protein] → 3-oxo-cis-vacc-11-enoyl-[acyl-carrier protein] + Acyl carrier protein + CO2 in the cytosol. 3-oxoacyl-[acyl-carrier-protein] synthase (n-C18:1) (EC 2.3.1.179), encoded by WP_028300731.1 or WP_028301173.1 or WP_028301890.1 or WP_028302300.1.
- 3-oxo-cis-vacc-11-enoyl-[acyl-carrier protein] + H+ + NADPH → (R)-3-hydroxy-cis-vacc-11-enoyl-[acyl-carrier protein] + NADP+ in the cytosol. 3-oxoacyl-[acyl-carrier-protein] reductase (n-C18:1) (EC 1.1.1.100), encoded by WP_028300900.1 or WP_028301171.1 or WP_028301801.1 or WP_028301813.1.
- (R)-3-hydroxy-cis-vacc-11-enoyl-[acyl-carrier protein] → H2O + Trans-3-cis-11-vacceoyl-[acyl-carrier protein] in the cytosol. 3-hydroxyacyl-[acyl-carrier-protein] dehydratase (n-C18:1) (EC 4.2.1.61), encoded by WP_028301229.1 or WP_036565019.1 or WP_084624076.1.
- H+ + NADH + Trans-3-cis-11-vacceoyl-[acyl-carrier protein] → NAD+ + Cis-octadec-11-enoyl-[acyl-carrier protein] (n-C18:1) in the cytosol. Enoyl-[acyl-carrier-protein] reductase (NADH) (n-C18:1) (EC 1.3.1.9), encoded by WP_028302491.1.
- H+ + NADPH + Trans-3-cis-11-vacceoyl-[acyl-carrier protein] → NADP+ + Cis-octadec-11-enoyl-[acyl-carrier protein] (n-C18:1) in the cytosol. Enoyl-[acyl-carrier-protein] reductase (NADPH) (n-C18:1) (EC 1.3.1.10), encoded by WP_028302491.1.
- Acyl carrier protein + ATP + Hexadecanoate (n-C16:0) → AMP + Palmitoyl-ACP (n-C16:0ACP) + Diphosphate in the cytosol. Acyl-[acyl-carrier-protein] synthetase  (n-C16:0) (EC 6.2.1.20), encoded by WP_051227539.1.
- H2O + Palmitoyl-ACP (n-C16:0ACP) → Acyl carrier protein + H+ + Hexadecanoate (n-C16:0) in the cytosol. Fatty-acyl-ACP hydrolase (EC 3.1.2.14), encoded by WP_028301185.1.
- Acyl carrier protein + ATP + Hexadecenoate (n-C16:1) → AMP + Cis-hexadec-9-enoyl-[acyl-carrier protein] (n-C16:1) + Diphosphate in the cytosol. Acyl-[acyl-carrier-protein] synthetase  (n-C16:1), encoded by WP_051227539.1.
- H2O + Cis-hexadec-9-enoyl-[acyl-carrier protein] (n-C16:1) → Acyl carrier protein + H+ + Hexadecenoate (n-C16:1) in the cytosol. Fatty-acyl-ACP hydrolase (EC 3.1.2.14), encoded by WP_028301185.1.
- Acyl carrier protein + ATP + Octadecenoate (n-C18:1) → AMP + Cis-octadec-11-enoyl-[acyl-carrier protein] (n-C18:1) + Diphosphate in the cytosol. Acyl-[acyl-carrier-protein] synthetase  (n-C18:1), encoded by WP_051227539.1.
- Acyl carrier protein + ATP + Octadecanoate (n-C18:0) → AMP + Octadecanoyl-ACP (n-C18:0ACP) + Diphosphate in the cytosol. Acyl-[acyl-carrier-protein] synthetase  (n-C18:0) (EC 6.2.1.20), encoded by WP_051227539.1.
- Acyl carrier protein + ATP + Dodecanoate (n-C12:0) → AMP + Dodecanoyl-ACP (n-C12:0ACP) + Diphosphate in the cytosol. Acyl-[acyl-carrier-protein] synthetase  (n-C12:0) (EC 6.2.1.), encoded by WP_051227539.1.
- Dodecanoyl-ACP (n-C12:0ACP) + H2O → Acyl carrier protein + Dodecanoate (n-C12:0) + H+ in the cytosol. Fatty-acyl-ACP hydrolase (EC 3.1.2.21), encoded by WP_028301185.1.
- Acyl carrier protein + ATP + Decanoate (n-C10:0) → AMP + Decanoyl-ACP (n-C10:0ACP) + Diphosphate in the cytosol. Acyl-[acyl-carrier-protein] synthetase  (n-C10:0) (EC 6.2.1.20), encoded by WP_051227539.1.
- Decanoyl-ACP (n-C10:0ACP) + H2O → Acyl carrier protein + Decanoate (n-C10:0) + H+ in the cytosol. Fatty-acyl-ACP hydrolase (EC 3.1.2.21), encoded by WP_028301185.1.
- Acyl carrier protein + ATP + Octanoate (n-C8:0) → AMP + Octanoyl-ACP (n-C8:0ACP) + Diphosphate in the cytosol. Acyl-[acyl-carrier-protein] synthetase  (n-C8:0) (EC 6.2.1.), encoded by WP_051227539.1.
- H2O + Octanoyl-ACP (n-C8:0ACP) → Acyl carrier protein + H+ + Octanoate (n-C8:0) in the cytosol. Fatty-acyl-ACP hydrolase (EC 3.1.2.21), encoded by WP_028301185.1.
- H+ + NADPH + Trans-3-cis-9-palmitoleoyl-[acyl-carrier protein] → Cis-hexadec-9-enoyl-[acyl-carrier protein] (n-C16:1) + NADP+ in the cytosol. Enoyl-[acyl-carrier-protein] reductase (NADPH) (n-C16:1) (EC 1.3.1.10), encoded by WP_028302491.1.
- H2O + Cis-tetradec-7-enoyl-[acyl-carrier protein] (n-C14:1) → Acyl carrier protein + H+ + Tetradecenoate (n-C14:1) in the cytosol. Fatty-acyl-ACP hydrolase (EC 3.1.2.14), encoded by WP_028301185.1.
- H+ + NADPH + Trans-Hexadec-2-enoyl-[acyl-carrier protein] → NADP+ + Palmitoyl-ACP (n-C16:0ACP) in the cytosol. Enoyl-[acyl-carrier-protein] reductase (NADPH) (n-C16:0) (EC 1.3.1.10), encoded by WP_028302491.1.
- H+ + NADPH + Trans-Tetradec-2-enoyl-[acyl-carrier protein] → Myristoyl-ACP (n-C14:0ACP) + NADP+ in the cytosol. Enoyl-[acyl-carrier-protein] reductase (NADPH) (n-C14:0) (EC 2.3.1.86), encoded by WP_028302491.1.
- H+ + NADPH + Trans-Dodec-2-enoyl-[acyl-carrier protein] → Dodecanoyl-ACP (n-C12:0ACP) + NADP+ in the cytosol. Enoyl-[acyl-carrier-protein] reductase (NADPH) (n-C12:0) (EC 2.3.1.86), encoded by WP_028302491.1.
- H+ + NADPH + Trans-Dec-2-enoyl-[acyl-carrier protein] → Decanoyl-ACP (n-C10:0ACP) + NADP+ in the cytosol. Enoyl-[acyl-carrier-protein] reductase (NADPH) (n-C10:0) (EC 2.3.1.86), encoded by WP_028302491.1.
- Trans-Dec-2-enoyl-[acyl-carrier protein] ⇌ Cis-dec-3-enoyl-[acyl-carrier protein] (n-C10:1) in the cytosol. Trans-2-decenoyl-ACP isomerase, encoded by WP_028301229.1 or WP_084624076.1.
- Cis-dec-3-enoyl-[acyl-carrier protein] (n-C10:1) + H+ + Malonyl-[acyl-carrier protein] → 3-oxo-cis-dodec-5-enoyl-[acyl-carrier protein] + Acyl carrier protein + CO2 in the cytosol. 3-oxoacyl-[acyl-carrier-protein] synthase (n-C12:1) (EC 2.3.1.41), encoded by WP_028300731.1 or WP_028301890.1 or WP_028302300.1.
- 3-oxo-cis-dodec-5-enoyl-[acyl-carrier protein] + H+ + NADPH → (R)-3-hydroxy-cis-dodec-5-enoyl-[acyl-carrier protein] + NADP+ in the cytosol. 3-oxoacyl-[acyl-carrier-protein] reductase (n-C12:1) (EC 1.1.1.100), encoded by WP_028300900.1 or WP_028301171.1 or WP_028301801.1 or WP_028301813.1.
- (R)-3-hydroxy-cis-dodec-5-enoyl-[acyl-carrier protein] → H2O + Trans-3-cis-5-dodecenoyl-[acyl-carrier protein] in the cytosol. 3-hydroxyacyl-[acyl-carrier-protein] dehydratase (n-C12:1) (EC 4.2.1.61), encoded by WP_028301229.1 or WP_036565019.1 or WP_084624076.1.
- H+ + NADH + Trans-3-cis-5-dodecenoyl-[acyl-carrier protein] → Cis-dodec-5-enoyl-[acyl-carrier protein] (n-C12:1) + NAD+ in the cytosol. Enoyl-[acyl-carrier-protein] reductase (NADH) (n-C12:1) (EC 1.3.1.9), encoded by WP_028302491.1.
- Cis-dodec-5-enoyl-[acyl-carrier protein] (n-C12:1) + H+ + Malonyl-[acyl-carrier protein] → 3-oxo-cis-myristol-7-eoyl-[acyl-carrier protein] + Acyl carrier protein + CO2 in the cytosol. 3-oxoacyl-[acyl-carrier-protein] synthase (n-C14:1) (EC 2.3.1.41), encoded by WP_028300731.1 or WP_028301890.1 or WP_028302300.1.
- 3-oxo-cis-myristol-7-eoyl-[acyl-carrier protein] + H+ + NADPH → (R)-3-hydroxy-cis-myristol-7-eoyl-[acyl-carrier protein] + NADP+ in the cytosol. 3-oxoacyl-[acyl-carrier-protein] reductase (n-C14:1) (EC 1.1.1.100), encoded by WP_028300900.1 or WP_028301171.1 or WP_028301801.1 or WP_028301813.1.
- (R)-3-hydroxy-cis-myristol-7-eoyl-[acyl-carrier protein] → H2O + Trans-3-cis-7-myristoleoyl-[acyl-carrier protein] in the cytosol. 3-hydroxyacyl-[acyl-carrier-protein] dehydratase (n-C14:1) (EC 4.2.1.61), encoded by WP_028301229.1 or WP_036565019.1 or WP_084624076.1.
- H+ + NADH + Trans-3-cis-7-myristoleoyl-[acyl-carrier protein] → NAD+ + Cis-tetradec-7-enoyl-[acyl-carrier protein] (n-C14:1) in the cytosol. Enoyl-[acyl-carrier-protein] reductase (NADH) (n-C14:1) (EC 1.3.1.9), encoded by WP_028302491.1.
- H+ + NADPH + Trans-3-cis-7-myristoleoyl-[acyl-carrier protein] → NADP+ + Cis-tetradec-7-enoyl-[acyl-carrier protein] (n-C14:1) in the cytosol. Enoyl-[acyl-carrier-protein] reductase (NADPH) (n-C14:1) (EC 1.3.1.10), encoded by WP_028302491.1.
- H+ + NADPH + Trans-3-cis-5-dodecenoyl-[acyl-carrier protein] → Cis-dodec-5-enoyl-[acyl-carrier protein] (n-C12:1) + NADP+ in the cytosol. Enoyl-[acyl-carrier-protein] reductase (NADPH) (n-C12:1) (EC 1.3.1.10), encoded by WP_028302491.1.
- H+ + NADPH + Trans-Oct-2-enoyl-[acyl-carrier protein] → NADP+ + Octanoyl-ACP (n-C8:0ACP) in the cytosol. Enoyl-[acyl-carrier-protein] reductase (NADPH) (n-C8:0) (EC 2.3.1.86), encoded by WP_028302491.1.
- H+ + NADPH + Trans-Hex-2-enoyl-[acyl-carrier protein] → Hexanoyl-ACP (n-C6:0ACP) + NADP+ in the cytosol. Enoyl-[acyl-carrier-protein] reductase (NADPH) (n-C6:0) (EC 2.3.1.86), encoded by WP_028302491.1.
- But-2-enoyl-[acyl-carrier protein] + H+ + NADPH → Butyryl-ACP (n-C4:0ACP) + NADP+ in the cytosol. Enoyl-[acyl-carrier-protein] reductase (NADPH) (n-C4:0) (EC 2.3.1.86), encoded by WP_028302491.1.
- 2 D-Alanine + ATP ⇌ ADP + D-Alanyl-D-alanine + H+ + Phosphate in the cytosol. D-alanine-D-alanine ligase (reversible) (EC 6.3.2.4), encoded by WP_028302236.1 or WP_028302237.1.
- D-Alanyl-D-alanine + ATP + UDP-N-acetylmuramoyl-L-alanyl-D-gamma-glutamyl-meso-2,6-diaminopimelate → ADP + H+ + Phosphate + UDP-N-acetylmuramoyl-L-alanyl-D-glutamyl-meso-2,6-diaminopimeloyl-D-alanyl-D-alanine in the cytosol. UDP-N-acetylmuramoyl-L-alanyl-D-glutamyl-meso-2,6-diaminopimeloyl-D-alanyl-D-alanine synthetase (EC 6.3.2.10), encoded by WP_028302231.1 or WP_051228169.1 or WP_051228194.1.
- Undecaprenyl phosphate + UDP-N-acetylmuramoyl-L-alanyl-D-glutamyl-meso-2,6-diaminopimeloyl-D-alanyl-D-alanine → Undecaprenyl-diphospho-N-acetylmuramoyl-L-alanyl-D-glutamyl-meso-2,6-diaminopimeloyl-D-alanyl-D-alanine + UMP in the cytosol. Phospho-N-acetylmuramoyl-pentapeptide-transferase (meso-2,6-diaminopimelate) (EC 2.7.8.13), encoded by WP_028302232.1.
- UDP-N-acetyl-D-glucosamine + Undecaprenyl-diphospho-N-acetylmuramoyl-L-alanyl-D-glutamyl-meso-2,6-diaminopimeloyl-D-alanyl-D-alanine → H+ + Undecaprenyl-diphospho-N-acetylmuramoyl-(N-acetylglucosamine)-L-ala-D-glu-meso-2,6-diaminopimeloyl-D-ala-D-ala + UDP in the cytosol. UDP-N-acetylglucosamine-N-acetylmuramyl-(pentapeptide)pyrophosphoryl-undecaprenol N-acetylglucosamine transferase (EC 2.4.1.227), encoded by WP_084624264.1.
- ATP [cytosol] + CoA [cytosol] + Decanoate (n-C10:0) [periplasm] + H+ [periplasm] → AMP [cytosol] + Decanoyl-CoA (n-C10:0CoA) [cytosol] + H+ [cytosol] + Diphosphate [cytosol]. Fatty-acid-CoA ligase (decanoate transport via vectoral Co-A coupling), encoded by WP_028300295.1 or WP_028300306.1 or WP_028301501.1 or WP_036565399.1.
- ATP [cytosol] + CoA [cytosol] + Dodecanoate (n-C12:0) [periplasm] + H+ [periplasm] → AMP [cytosol] + Dodecanoyl-CoA (n-C12:0CoA) [cytosol] + H+ [cytosol] + Diphosphate [cytosol]. Fatty-acid-CoA ligase (dodecanoate transport via vectoral Co-A coupling), encoded by WP_028300295.1 or WP_028300306.1 or WP_028301501.1 or WP_036565399.1.
- ATP [cytosol] + CoA [cytosol] + H+ [periplasm] + Tetradecanoate (n-C14:0) [periplasm] → AMP [cytosol] + H+ [cytosol] + Diphosphate [cytosol] + Tetradecanoyl-CoA (n-C14:0CoA) [cytosol]. Fatty-acid-CoA ligase (tetradecanoate transport via vectoral Co-A coupling), encoded by WP_028300295.1 or WP_028300306.1 or WP_028301501.1 or WP_036565399.1.
- H2O + Tetradecanoyl-CoA (n-C14:0CoA) → CoA + H+ + Tetradecanoate (n-C14:0) in the cytosol. Fatty-acid-CoA thioesterase (tetradecanoate) (EC 3.1.2.2), encoded by WP_028301646.1.
- ATP [cytosol] + CoA [cytosol] + H+ [periplasm] + Tetradecenoate (n-C14:1) [periplasm] → AMP [cytosol] + H+ [cytosol] + Diphosphate [cytosol] + Tetradecenoyl-CoA (n-C14:1CoA) [cytosol]. Fatty-acid-CoA ligase (tetradecenoate transport via vectoral Co-A coupling), encoded by WP_028300306.1 or WP_028301501.1 or WP_036565399.1.
- ATP [cytosol] + CoA [cytosol] + H+ [periplasm] + Hexadecanoate (n-C16:0) [periplasm] → AMP [cytosol] + H+ [cytosol] + Palmitoyl-CoA (n-C16:0CoA) [cytosol] + Diphosphate [cytosol]. Fatty-acid-CoA ligase (hexadecanoate transport via vectoral Co-A coupling), encoded by WP_028300295.1 or WP_028300306.1 or WP_028301501.1 or WP_036565399.1.
- H2O + Palmitoyl-CoA (n-C16:0CoA) → CoA + H+ + Hexadecanoate (n-C16:0) in the cytosol. Fatty-acid-CoA thioesterase (hexadecanoate) (EC 3.1.2.22), encoded by WP_028301646.1.
- ATP [cytosol] + CoA [cytosol] + H+ [periplasm] + Hexadecenoate (n-C16:1) [periplasm] → AMP [cytosol] + H+ [cytosol] + Hexadecenoyl-CoA (n-C16:1CoA) [cytosol] + Diphosphate [cytosol]. Fatty-acid-CoA ligase (hexadecenoate transport via vectoral Co-A coupling), encoded by WP_028300306.1 or WP_028301501.1 or WP_036565399.1.
- H2O + Hexadecenoyl-CoA (n-C16:1CoA) → CoA + H+ + Hexadecenoate (n-C16:1) in the cytosol. Fatty-acid-CoA thioesterase (hexadecenoate), encoded by WP_028301646.1.
- ATP [cytosol] + CoA [cytosol] + H+ [periplasm] + Octadecanoate (n-C18:0) [periplasm] → AMP [cytosol] + H+ [cytosol] + Diphosphate [cytosol] + Stearoyl-CoA (n-C18:0CoA) [cytosol]. Fatty-acid-CoA ligase (octadecanoate transport via vectoral Co-A coupling), encoded by WP_028300306.1 or WP_028301501.1 or WP_036565399.1.
- ATP [cytosol] + CoA [cytosol] + H+ [periplasm] + Octadecenoate (n-C18:1) [periplasm] → AMP [cytosol] + H+ [cytosol] + Octadecenoyl-CoA (n-C18:1CoA) [cytosol] + Diphosphate [cytosol]. Fatty-acid-CoA ligase (octadecenoate transport via vectoral Co-A coupling), encoded by WP_028300306.1 or WP_028301501.1 or WP_036565399.1.
- ATP [cytosol] + CoA [cytosol] + H+ [periplasm] + Hexanoate (n-C6:0) [periplasm] → AMP [cytosol] + H+ [cytosol] + Hexanoyl-CoA (n-C6:0CoA) [cytosol] + Diphosphate [cytosol]. Fatty-acid-CoA ligase (hexanoate transport via vectoral Co-A coupling), encoded by WP_028300295.1 or WP_028300306.1 or WP_028301501.1 or WP_036565399.1.
- ATP [cytosol] + CoA [cytosol] + H+ [periplasm] + Octanoate (n-C8:0) [periplasm] → AMP [cytosol] + H+ [cytosol] + Octanoyl-CoA (n-C8:0CoA) [cytosol] + Diphosphate [cytosol]. Fatty-acid-CoA ligase (octanoate transport via vectoral Co-A coupling), encoded by WP_028300295.1 or WP_028300306.1 or WP_028301501.1 or WP_036565399.1.
- Acetyl-CoA + D-Glucosamine 1-phosphate → N-Acetyl-D-glucosamine 1-phosphate + CoA + H+ in the cytosol. Glucosamine-1-phosphate N-acetyltransferase (EC 2.3.1.157), encoded by WP_028299505.1.
- N-Acetyl-D-glucosamine 1-phosphate + H+ + UTP → Diphosphate + UDP-N-acetyl-D-glucosamine in the cytosol. UDP-N-acetylglucosamine diphosphorylase (EC 2.7.7.23), encoded by WP_028299505.1.
- Phosphoenolpyruvate + UDP-N-acetyl-D-glucosamine → Phosphate + UDP-N-acetyl-3-O-(1-carboxyvinyl)-D-glucosamine in the cytosol. UDP-N-acetylglucosamine 1-carboxyvinyltransferase (EC 2.5.1.7), encoded by WP_028302210.1.
- H+ + NADPH + UDP-N-acetyl-3-O-(1-carboxyvinyl)-D-glucosamine → NADP+ + UDP-N-acetylmuramate in the cytosol. UDP-N-acetylenolpyruvoylglucosamine reductase (EC 1.3.1.98), encoded by WP_084624130.1.
- L-Alanine + ATP + UDP-N-acetylmuramate → ADP + H+ + Phosphate + UDP-N-acetylmuramoyl-L-alanine in the cytosol. UDP-N-acetylmuramoyl-L-alanine synthetase (EC 6.3.2.8), encoded by WP_084624265.1.
- ATP + D-Glutamate + UDP-N-acetylmuramoyl-L-alanine → ADP + H+ + Phosphate + UDP-N-acetylmuramoyl-L-alanyl-D-glutamate in the cytosol. UDP-N-acetylmuramoyl-L-alanyl-D-glutamate synthetase (EC 6.3.2.9), no gene assigned.
- Meso-2,6-Diaminoheptanedioate + ATP + UDP-N-acetylmuramoyl-L-alanyl-D-glutamate → ADP + H+ + Phosphate + UDP-N-acetylmuramoyl-L-alanyl-D-gamma-glutamyl-meso-2,6-diaminopimelate in the cytosol. UDP-N-acetylmuramoyl-L-alanyl-D-glutamyl-meso-2,6-diaminopimelate synthetase (EC 6.3.2.13), encoded by WP_084624263.1.
- D-Glucose 1-phosphate + H+ + UTP → Diphosphate + UDPglucose in the cytosol. UTP-glucose-1-phosphate uridylyltransferase (irreversible) (EC 2.7.7.9), encoded by WP_036566186.1.
- H2O + 2 NAD+ + UDPglucose → 3 H+ + 2 NADH + UDP-D-glucuronate in the cytosol. UDPglucose 6-dehydrogenase (EC 1.1.1.22), encoded by WP_028300894.1.
- D-Fructose 6-phosphate + L-Glutamine → D-Glucosamine 6-phosphate + L-Glutamate in the cytosol. Glutamine-fructose-6-phosphate transaminase (EC 2.6.1.16), encoded by WP_028299506.1.
- D-Glucosamine 1-phosphate ⇌ D-Glucosamine 6-phosphate in the cytosol. Phosphoglucosamine mutase (EC 5.4.2.10), encoded by WP_028299596.1.
- D-Glutamate ⇌ L-Glutamate in the cytosol. Glutamate racemase (EC 5.1.1.3), encoded by WP_051227461.1.
- H2O + 1D-myo-Inositol 1-phosphate → Myo-Inositol + Phosphate in the cytosol. Myo-inositol 1-phosphatase (EC 3.1.3.25), encoded by WP_028299127.1.
- DTDP-4-dehydro-6-deoxy-L-mannose + H+ + NADPH → DTDP-L-rhamnose + NADP+ in the cytosol. DTDP-4-dehydrorhamnose reductase (EC 1.1.1.133), encoded by WP_084624062.1.
- H2O + Undecaprenyl diphosphate → H+ + Phosphate + Undecaprenyl phosphate in the cytosol. Undecaprenyl-diphosphatase, encoded by WP_028300202.1 or WP_051227233.1.
- Undecaprenyl phosphate + Uridine 5''-diphospho-{beta}-4-deoxy-4-amino-L-arabinose → Undecaprenyl phosphate-4-amino-4-deoxy-L-arabinose + UDP in the cytosol. Undecaprenyl phosphate 4-amino-4-deoxy L-arabinose synthase, no gene assigned.
- H2O + Undecaprenyl diphosphate → H+ + Phosphate + Undecaprenyl phosphate in the extracellular space. Undecaprenyl-diphosphatase (periplasm), encoded by WP_028300202.1.
- GDP-D-mannose + H2O → GMP + 2 H+ + D-Mannose 1-phosphate in the cytosol. GDP-mannose phyrophosphatase (EC 3.6.1.21), no gene assigned.
- GDP + H+ + D-Mannose 1-phosphate → GDP-D-mannose + Phosphate in the cytosol. Mannose-1-phosphate guanylyltransferase (GDP) (EC 2.7.7.22), encoded by WP_028298965.1 or WP_028300866.1.

Subsystem: Cell Envelope Biosynthesis